# Base excision repair - Tremella mesenterica
KEGG pathway tms03410
Organism: Tremella mesenterica (Eukaryotes > Fungi > Basidiomycetes > Tremellomycetes)
Genes are placed on KEGG's reference pathway by orthology. The organism may not use every step.
Class: Genetic Information Processing > Replication and repair

[Genes]
TREMEDRAFT_68703: hypothetical protein [K03660; EC 3.2.2.-, 4.2.99.18]
TREMEDRAFT_23302: hypothetical protein [K10773; EC 3.2.2.-, 4.2.99.18]
TREMEDRAFT_29872: hypothetical protein [K03648; EC 3.2.2.27]
TREMEDRAFT_61328: hypothetical protein [K03575; EC 3.2.2.31]
TREMEDRAFT_65863: hypothetical protein [K20813; EC 3.2.2.29]
TREMEDRAFT_33014: hypothetical protein [K10771; EC 3.1.11.2]
TREMEDRAFT_68510: hypothetical protein [K08073; EC 3.1.3.32, 2.7.1.78]
TREMEDRAFT_70993: hypothetical protein [K10862; EC 3.1.4.-]
TREMEDRAFT_25387: hypothetical protein [K02330; EC 2.7.7.7, 4.2.99.-]
TREMEDRAFT_26921: hypothetical protein [K03512; EC 2.7.7.7, 4.2.99.-]
TREMEDRAFT_59866: hypothetical protein [K10863; EC 3.6.1.70, 3.6.1.71, 3.6.1.72]
TREMEDRAFT_29880: hypothetical protein [K02332; EC 2.7.7.7]
TREMEDRAFT_69477: hypothetical protein [K02327; EC 2.7.7.7]
TREMEDRAFT_68559: hypothetical protein [K02328]
TREMEDRAFT_59259: hypothetical protein [K03504]
TREMEDRAFT_62821: hypothetical protein [K03505]
TREMEDRAFT_33168: hypothetical protein [K02324; EC 2.7.7.7]
TREMEDRAFT_45435: hypothetical protein [K02325; EC 2.7.7.7]
TREMEDRAFT_24290: hypothetical protein [K02326; EC 2.7.7.7]
TREMEDRAFT_38959: hypothetical protein [K04802]
TREMEDRAFT_32699: hypothetical protein [K10754]
TREMEDRAFT_44679: hypothetical protein [K10755]
TREMEDRAFT_74703: hypothetical protein [K10755]
TREMEDRAFT_30209: hypothetical protein [K10756]
TREMEDRAFT_69661: hypothetical protein [K10756]
TREMEDRAFT_69192: hypothetical protein [K04799; EC 3.1.-.-]
TREMEDRAFT_25666: hypothetical protein [K10747; EC 6.5.1.1, 6.5.1.6, 6.5.1.7]
TREMEDRAFT_15463: hypothetical protein [K10563; EC 3.2.2.23, 4.2.99.18]
TREMEDRAFT_71310: hypothetical protein [K01247; EC 3.2.2.21]
